Carbohydrate-active enzymes of one genome, by CAZy family (locus or protein name [GenBank protein]).
Glycoside Hydrolases (GH) in 35 proteins; GlycosylTransferases (GT) in 53 proteins; Polysaccharide Lyases (PL) in 2 proteins; Carbohydrate Esterases (CE) in 4 proteins; Auxiliary Activitys (AA) in 3 proteins; Carbohydrate-Binding Modules (CBM) in 10 proteins

GH3 (2): C4K07_2001 [AZE28796.1]; C4K07_1387 [AZE28189.1]
GH13 (4): C4K07_2862 [AZE29647.1]; C4K07_2848 [AZE29633.1]; C4K07_5064 [AZE31826.1]; C4K07_2849 [AZE29634.1]
GH17 (1): C4K07_1738 [AZE28538.1]
GH17+GT2 (1): C4K07_1183 [AZE27987.1]
GH18 (1): C4K07_3365 [AZE30150.1]
GH18+CBM12 (1): C4K07_2093 [AZE28879.1]
GH19 (2): C4K07_3538 [AZE30322.1]; C4K07_1269 [AZE28073.1]
GH23 (3): C4K07_1988 [AZE28783.1]; C4K07_4383 [AZE31154.1]; C4K07_1095 [AZE27899.1]
GH23+CBM50+CBM50 (1): C4K07_2731 [AZE29516.1]
GH39 (1): C4K07_5419 [AZE32173.1]
GH50 (1): C4K07_1323 [AZE28125.1]
GH68 (1): C4K07_5125 [AZE31886.1]
GH73 (1): C4K07_1635 [AZE28435.1]
GH77 (1): C4K07_2863 [AZE29648.1]
GH102 (1): C4K07_5889 [AZE32629.1]
GH103 (2): C4K07_5573 [AZE32323.1]; C4K07_5566 [AZE32316.1]
GH186 (2): C4K07_0412 [AZE27226.1]; C4K07_1134 [AZE27938.1]
GHnc (5): C4K07_2993 [AZE29778.1]; C4K07_4841 [AZE31604.1]; C4K07_3832 [AZE30614.1]; C4K07_1837 [AZE28633.1]; C4K07_5572 [AZE32322.1]
GT2 (11): C4K07_0182 [AZE26999.1]; C4K07_0413 [AZE27227.1]; C4K07_1474 [AZE28274.1]; C4K07_5415 [AZE32169.1]; C4K07_0476 [AZE27290.1]; C4K07_2982 [AZE29767.1]; C4K07_4415 [AZE31186.1]; C4K07_2981 [AZE29766.1]; C4K07_3033 [AZE29818.1]; C4K07_5038 [AZE31800.1]; C4K07_1052 [AZE27856.1]
GT2+GT2 (2): C4K07_1646 [AZE28446.1]; C4K07_1638 [AZE28438.1]
GT2+GT4 (1): C4K07_4410 [AZE31181.1]
GT4 (15): C4K07_5418 [AZE32172.1]; C4K07_6307 [AZE33047.1]; C4K07_4912 [AZE31674.1]; C4K07_6300 [AZE33040.1]; C4K07_4409 [AZE31180.1]; C4K07_6308 [AZE33048.1]; C4K07_0513 [AZE27327.1]; C4K07_6306 [AZE33046.1]; C4K07_6299 [AZE33039.1]; C4K07_2985 [AZE29770.1]; C4K07_5421 [AZE32175.1]; C4K07_0518 [AZE27332.1]; C4K07_0973 [AZE27777.1]; C4K07_5420 [AZE32174.1]; C4K07_0507 [AZE27321.1]
GT5 (1): C4K07_2865 [AZE29650.1]
GT9 (2): C4K07_0505 [AZE27319.1]; C4K07_0506 [AZE27320.1]
GT19 (1): C4K07_1206 [AZE28010.1]
GT28 (1): C4K07_5174 [AZE31935.1]
GT30 (1): C4K07_0531 [AZE27345.1]
GT35 (1): C4K07_0389 [AZE27203.1]
GT51 (4): C4K07_0444 [AZE27258.1]; C4K07_5376 [AZE32130.1]; C4K07_5951 [AZE32691.1]; C4K07_0680 [AZE27492.1]
GT73 (1): C4K07_5770 (fragment) [AZE32510.1]
GT83 (1): C4K07_3030 [AZE29815.1]
GT104 (1): C4K07_4361 [AZE31132.1]
GT119 (2): C4K07_5175 [AZE31936.1]; C4K07_5574 [AZE32324.1]
GT121 (2): C4K07_0521 [AZE27335.1]; C4K07_2984 [AZE29769.1]
GTnc (4): C4K07_1650 [AZE28450.1]; C4K07_3393 [AZE30178.1]; C4K07_0516 [AZE27330.1]; C4K07_4407 [AZE31178.1]
PL5 (1): C4K07_1046 [AZE27850.1]
PL7 (1): C4K07_5877 [AZE32617.1]
CE4 (1): C4K07_4480 [AZE31251.1]
CE4+GH153 (1): C4K07_0181 [AZE26998.1]
CE9 (1): C4K07_1101 [AZE27905.1]
CE11 (1): C4K07_5168 [AZE31929.1]
AA10 (2): C4K07_2092 [AZE28878.1]; C4K07_3366 [AZE30151.1]
AA10+CBM73 (1): C4K07_5274 [AZE32034.1]
CBM48+GH13 (3): C4K07_2860 [AZE29645.1]; C4K07_2850 [AZE29635.1]; C4K07_2864 [AZE29649.1]
CBM50 (4): C4K07_1224 [AZE28028.1]; C4K07_0562 [AZE27376.1]; C4K07_0304 [AZE27120.1]; C4K07_0022 [AZE26845.1]

Together, these records describe Pseudomonas chlororaphis subsp. aureofaciens ChPhzS24.